A KEGG organism pathway
Organism: Rosistilla carotiformis (Prokaryotes > Bacteria > Planctomycetota > Rosistilla)
Derived from the reference map by orthology, which does not show that the pathway is active here.
Only part of this genome's gene assignments is listed here.

## Interactions and regulation (reference wiring, genes placed by orthology)
* iscS_1/iscS_2/nifS activates moeZ_1.

## Genes
* mnmA (Poly24_02170): tRNA-specific 2-thiouridylase MnmA [K00566; EC 2.8.1.13]
* Poly24_24270: sulfur carrier protein ThiS [K03154]
* moaE (Poly24_10470): Molybdopterin synthase catalytic subunit [K03635; EC 2.8.1.12]
* moaC (Poly24_39240): Cyclic pyranopterin monophosphate synthase accessory protein [K03637; EC 4.6.1.17]
* moaA (Poly24_05340): Cyclic pyranopterin monophosphate synthase [K03639; EC 4.1.99.22]
* mog (Poly24_41070): Molybdopterin adenylyltransferase [K03831; EC 2.7.7.75]
* iscS_1 (Poly24_18150): Cysteine desulfurase [K04487; EC 2.8.1.7]
* iscS_2 (Poly24_24990): Cysteine desulfurase [K04487; EC 2.8.1.7]
* nifS (Poly24_55720): Cysteine desulfurase [K04487; EC 2.8.1.7]
* moeZ_1 (Poly24_22010): putative adenylyltransferase/sulfurtransferase MoeZ [K21029; EC 2.7.7.80]

This pathway is Sulfur relay system - Rosistilla carotiformis.
KEGG pathway rcf04122
Class: Genetic Information Processing > Folding, sorting and degradation
